Methylglyoxal degradation in Hanseniaspora guilliermondii

Class: Secondary metabolite metabolism. Proteins placed by automatic annotation (unreviewed entries).

Sub-pathway: (R)-lactate from methylglyoxal
Step 2 of 2: hydroxyacylglutathione hydrolase (EC 3.1.2.6). Genes: HGUI_03753 (A0A1L0B4U0)
  an S-(2-hydroxyacyl)glutathione + H2O = a 2-hydroxy carboxylate + glutathione + H(+) [RHEA:21864]

Not placed at a step:
Other members. Genes: HGUI_01502 (A0A1L0FI77)
